Organism: Brenneria corticis. Proteins placed by automatic annotation (unreviewed entries).

Member: molybdopterin synthase (EC 2.8.1.12). Genes: DDT56_20265 (A0A2U1TPE3)
  2 [molybdopterin-synthase sulfur-carrier protein]-C-terminal-Gly-aminoethanethioate + cyclic pyranopterin phosphate + H2O = molybdopterin + 2 [molybdopterin-synthase sulfur-carrier protein]-C-terminal Gly-Gly + 2 H(+) [RHEA:26333]
Member: molybdopterin adenylyltransferase (EC 2.7.7.75). Genes: DDT56_08660 (A0A2U1U561)
  molybdopterin + ATP + H(+) = adenylyl-molybdopterin + diphosphate [RHEA:31331]
Member: molybdopterin molybdotransferase (EC 2.10.1.1). Genes: DDT56_11395 (A0A2U1U376)
  adenylyl-molybdopterin + molybdate = Mo-molybdopterin + AMP + H(+) [RHEA:35047]
Member: GTP 3',8-cyclase (EC 4.1.99.22). Genes: moaA (DDT56_20285, A0A2U1TPC6)
  GTP + AH2 + S-adenosyl-L-methionine = (8S)-3',8-cyclo-7,8-dihydroguanosine 5'-triphosphate + 5'-deoxyadenosine + L-methionine + A + H(+) [RHEA:49576]
Member: cyclic pyranopterin monophosphate synthase (EC 4.6.1.17). Genes: moaC (DDT56_20275, A0A2U1TPA5)
  (8S)-3',8-cyclo-7,8-dihydroguanosine 5'-triphosphate = cyclic pyranopterin phosphate + diphosphate [RHEA:49580]
Other members. Genes: moaB (DDT56_20280, A0A2U1TPA3), moaD (DDT56_20270, A0A2U1TPA4)

Pathway: molybdopterin biosynthesis (cofactor biosynthesis) in Brenneria corticis.
